PlantSEED subsystem: Ubiquinone biosynthesis

Organism: Solanum lycopersicum. PlantSEED functional roles with their genes and reactions; genes were assigned by protein similarity to curated Arabidopsis enzymes.

Solanesyl diphosphate synthase (EC 2.5.1.85)
  genes: SppS (Solyc07g061990.2.1), GPS (Solyc08g023470.2.1)
  Isopentenyldiphosphate + pendp => PPi + all-trans-Hexaprenyl diphosphate
  Isopentenyldiphosphate + Geranylgeranyl diphosphate => PPi + pendp
  Isopentenyldiphosphate + Solanesyl diphosphate => PPi + all trans Decaprenyl diphosphate
  Isopentenyldiphosphate + Farnesylfarnesylgeraniol => PPi + Solanesyl diphosphate
  Isopentenyldiphosphate + Farnesyldiphosphate => PPi + Geranylgeranyl diphosphate
  Isopentenyldiphosphate + all-trans-Heptaprenyl diphosphate => PPi + Farnesylfarnesylgeraniol
  Isopentenyldiphosphate + all-trans-Hexaprenyl diphosphate => PPi + all-trans-Heptaprenyl diphosphate
4-hydroxybenzoate polyprenyltransferase (EC 2.5.1.39)
  genes: Solyc03g114300.2.1
  4-Hydroxybenzoate + Solanesyl diphosphate => PPi + Nonaprenyl-4-hydroxybenzoate
Ubiquinone biosynthesis monooxygenase COQ6 (EC 1.14.13.-), required for C5-hydroxylation step
  genes: LOC101257707 (Solyc09g091570.2.1)
  NADPH + O2 + H+ + Nonaprenyl-4-hydroxybenzoate => H2O + NADP + 3,4-dihydroxy-5-all-trans-nonaprenylbenzoate
3,4-dihydroxy-5-polyprenylbenzoate methyltransferase (EC 2.1.1.114)
  genes: LOC101257784 (Solyc07g055850.2.1)
  S-Adenosyl-L-methionine + 3,4-dihydroxy-5-all-trans-nonaprenylbenzoate <=> S-Adenosyl-homocysteine + H+ + 3-(3,7,11,15,19,23-nonamethyltetracosa-2,6,10,14,18,22-hexaenyl) -4-hydroxy-5-methoxy-benzoic acid
Ubiquinone/menaquinone biosynthesis methyltransferase UbiE (EC 2.1.1.-)
  genes: Solyc01g081470.2.1
  S-Adenosyl-L-methionine + 2-methoxy-6-all trans-nonaprenyl-2-methoxy-1,4-benzoquinol <=> S-Adenosyl-homocysteine + H+ + 2-nonaprenyl-3-methyl-6-methoxy-1,4-benzoquinol
3-demethylubiquinol 3-O-methyltransferase (EC 2.1.1.64)
  genes: LOC101257784 (Solyc07g055850.2.1)
  S-Adenosyl-L-methionine + 3-demethylubiquinol-9 <=> S-Adenosyl-homocysteine + H+ + ubiquinol(9)

Class: Cofactors

MetaCyc pathways covered: ubiquinol-9 biosynthesis (eukaryotic)